Glycine biosynthesis in Lentibacillus amyloliquefaciens

Class: Amino-acid biosynthesis. Proteins placed by automatic annotation (unreviewed entries).

Sub-pathway: glycine from L-serine
Step 1 of 1: glycine hydroxymethyltransferase (EC 2.1.2.1). Genes: glyA (AOX59_15670, A0A0U3NTG1)
  (6R)-5,10-methylene-5,6,7,8-tetrahydrofolate + glycine + H2O = (6S)-5,6,7,8-tetrahydrofolate + L-serine [RHEA:15481]
